Organism: Xylaria flabelliformis. Proteins placed by automatic annotation (unreviewed entries).

Sub-pathway: succinate from succinyl-CoA (ligase route)
Step 1 of 1: succinate--CoA ligase (ADP-forming) (EC 6.2.1.5). Genes: FHL15_005774 (A0A553HZ40), FHL15_001705 (A0A553IB55)
  succinate + ATP + CoA = succinyl-CoA + ADP + phosphate [RHEA:17661]

Sub-pathway: fumarate from succinate (eukaryal route)
Step 1 of 1: succinate dehydrogenase (EC 1.3.5.1). Genes: FHL15_008917 (A0A553HQH8), FHL15_001403 (A0A553IBS4)
  a quinone + succinate = fumarate + a quinol [RHEA:40523]

Pathway: tricarboxylic acid cycle (carbohydrate metabolism) in Xylaria flabelliformis.
